Peptidoglycan recycling in Acinetobacter bouvetii DSM 14964 = CIP 107468

Class: Cell wall biogenesis. Proteins placed by automatic annotation (unreviewed entries).

Member: anhydro-N-acetylmuramic acid kinase (EC 2.7.1.170). Genes: anmK (F941_00043, N9DNZ8)
  1,6-anhydro-N-acetyl-beta-muramate + ATP + H2O = N-acetyl-D-muramate 6-phosphate + ADP + H(+) [RHEA:24952]
Member: UDP-N-acetylmuramate L-alanyl-gamma-D-glutamyl-meso-2,6-diaminoheptanedioate ligase (EC 6.3.2.45). Genes: mpl (F941_00038, N9DNZ3)
  UDP-N-acetyl-alpha-D-muramate + L-alanyl-gamma-D-glutamyl-meso-2,6-diaminopimelate + ATP = UDP-N-acetyl-alpha-D-muramoyl-L-alanyl-gamma-D-glutamyl-meso-2,6-diaminopimelate + ADP + phosphate + H(+) [RHEA:29563]
Other members. Genes: nagZ (F941_00482, N9DUF4)
